Organism: Pseudohalocynthiibacter aestuariivivens RR4-35, genome GCF_011040495.1 (Alphaproteobacteria); 16 of 20 orthologous groups of one pathway present.

- PurF, Glutamine phosphoribosylpyrophosphate amidotransferase (COG0034; EC 2.4.2.14): G5B38_RS02835 (WP_165197597.1, 492 aa)
- PurD, Phosphoribosylamine-glycine ligase (COG0151; EC 6.3.4.13): G5B38_RS11145 (WP_165197820.1, 420 aa)
- PurN, Folate-dependent phosphoribosylglycinamide formyltransferase (COG0299; EC 2.1.2.2): G5B38_RS03660 (WP_165192478.1, 197 aa)
- PurL1, Phosphoribosylformylglycinamidine (FGAM) synthase, synthetase domain (COG0046; EC 6.3.5.3): G5B38_RS00640 (WP_165191937.1, 721 aa)
- PurL2, Phosphoribosylformylglycinamidine (FGAM) synthase, glutamine amidotransferase domain (COG0047; EC 6.3.5.3): G5B38_RS03585 (WP_165192464.1, 222 aa)
- PurS, Phosphoribosylformylglycinamidine (FGAM) synthase, PurS subunit (COG1828; EC 6.3.5.3): G5B38_RS03590 (WP_165192465.1, 79 aa)
- PurM, Phosphoribosylaminoimidazole (AIR) synthetase (COG0150; EC 6.3.3.1): G5B38_RS03665 (WP_165192479.1, 349 aa)
- PurK, Phosphoribosylaminoimidazole carboxylase (NCAIR synthetase) (COG0026; EC 6.3.4.18): G5B38_RS10450 (WP_165194689.1, 357 aa)
- PurE, Phosphoribosylcarboxyaminoimidazole (NCAIR) mutase (COG0041; EC 5.4.99.18): G5B38_RS10445 (WP_165194687.1, 162 aa)
- PurC, Phosphoribosylaminoimidazole-succinocarboxamide (SAICAR) synthase (COG0152; EC 6.3.2.6): G5B38_RS03595 (WP_165197620.1, 253 aa)
- PurB, Adenylosuccinate lyase (COG0015; EC 4.3.2.2): G5B38_RS07250 (WP_165193650.1, 435 aa), G5B38_RS10085 (WP_165194563.1, 352 aa)
- PurH, Phosphoribosylaminoimidazolecarboxamide formyltransferase (AICAR transformylase) (COG0138; EC 2.1.2.3): G5B38_RS11570 (WP_165195059.1, 529 aa)
- PurA, Adenylosuccinate synthase (COG0104; EC 6.3.4.4): G5B38_RS17935 (WP_165197308.1, 431 aa)
- GuaB, IMP dehydrogenase/GMP reductase (COG0516; EC 1.1.1.205): G5B38_RS01700 (WP_165192134.1, 482 aa)
- GuaA1, GMP synthase, glutamine amidotransferase domain (COG0518; EC 6.3.5.2): G5B38_RS00070 (WP_165197531.1, 225 aa), G5B38_RS01990 (WP_165192183.1, 520 aa), G5B38_RS13045 (WP_165195579.1, 246 aa), G5B38_RS17500 (WP_165197176.1, 239 aa)
- GuaA2, GMP synthase, PP-ATPase domain/subunit (COG0519; EC 6.3.5.2): G5B38_RS01990 (WP_165192183.1, 520 aa)
Not found in this genome: PurT (COG0027), PurU (COG0788), PurP (COG1759), PurO (COG3363)

Pathway or system: Purine biosynthesis.
